Carotenoid biosynthesis - Spirosoma taeanense
KEGG pathway stae00906
Organism: Spirosoma taeanense (Prokaryotes > Bacteria > Bacteroidota > Spirosoma)
Derived from the reference map by orthology, which does not show that the pathway is active here.
Only part of this genome's gene assignments is listed here.
Class: Metabolism > Metabolism of terpenoids and polyketides

Lycopene biosynthesis, geranylgeranyl-PP => lycopene (module M00097, complete in this genome)
Step 1: Geranylgeranyl diphosphate => Prephytoene diphosphate. 2 Geranylgeranyl diphosphate <=> Diphosphate + Prephytoene diphosphate (R02065, EC 2.5.1.32). Catalysed by 15-cis-phytoene synthase: HNV11_00160.
Step 2: Prephytoene diphosphate => 15-cis-Phytoene. Prephytoene diphosphate <=> Diphosphate + 15-cis-Phytoene (R04218, EC 2.5.1.32). Catalysed by 15-cis-phytoene synthase: HNV11_00160.
Step 3: 15-cis-Phytoene => 15,9'-dicis-Phytofluene. Reaction R09653.
Step 4: 15,9'-dicis-Phytofluene => 9,15,9'-tricis-zeta-Carotene. Reaction R09654.
Step 5: 9,15,9'-tricis-zeta-Carotene => 9,9'-dicis-zeta-Carotene. Reaction R09655.
Step 6: 9,9'-dicis-zeta-Carotene => 7,9,9'-tricis-Neurosporene. Reaction R09656.
Step 7: 7,9,9'-tricis-Neurosporene => 7,9,7',9'-tetracis-Lycopene. Reaction R09658.
Step 8: 7,9,7',9'-tetracis-Lycopene => Lycopene. Reaction R07512.
Step 9: From the product of step 2: 15-cis-Phytoene => all-trans-Phytofluene. 15-cis-Phytoene + Acceptor <=> all-trans-Phytofluene + Reduced acceptor (R09692, EC 1.3.99.28, 1.3.99.29, 1.3.99.31). Catalysed by phytoene desaturase: crtI (HNV11_00165).
Step 10: all-trans-Phytofluene => all-trans-zeta-Carotene. all-trans-Phytofluene + Acceptor <=> all-trans-zeta-Carotene + Reduced acceptor (R04787, EC 1.3.99.28, 1.3.99.29, 1.3.99.31). Catalysed by phytoene desaturase: crtI.
Step 11: all-trans-zeta-Carotene => all-trans-Neurosporene. all-trans-zeta-Carotene + Reduced acceptor + Oxygen <=> all-trans-Neurosporene + 2 H2O + Acceptor (R04798, EC 1.3.99.26, 1.3.99.28, 1.3.99.31). Catalysed by phytoene desaturase: crtI.
Step 12: all-trans-Neurosporene => Lycopene. all-trans-Neurosporene + Reduced acceptor + Oxygen <=> Lycopene + Acceptor + 2 H2O (R04800, EC 1.3.99.26, 1.3.99.31). Catalysed by phytoene desaturase: crtI.

Zeaxanthin biosynthesis, lycopene => beta-carotene => zeaxanthin (module M01045, complete in this genome)
Step 1: Lycopene <=> gamma-Carotene (R05341, EC 5.5.1.19). Catalysed by lycopene beta-cyclase: HNV11_03405.
Step 2: gamma-Carotene <=> beta-Carotene (R03824, EC 5.5.1.19). Catalysed by lycopene beta-cyclase: HNV11_03405.
Step 3: beta-Carotene => beta-Cryptoxanthin. beta-Carotene + 2 Reduced ferredoxin + H+ + Oxygen <=> beta-Cryptoxanthin + 2 Oxidized ferredoxin + H2O (R07558, EC 1.14.15.24). Catalysed by beta-carotene 3-hydroxylase: HNV11_21810.
Step 4: beta-Cryptoxanthin => Zeaxanthin. beta-Cryptoxanthin + 2 Reduced ferredoxin + H+ + Oxygen <=> Zeaxanthin + 2 Oxidized ferredoxin + H2O (R07559, EC 1.14.15.24). Catalysed by beta-carotene 3-hydroxylase: HNV11_21810.

Lutein biosynthesis, plants, lycopene => lutein (module M01040, partly present)
Step 1: Lycopene => delta-Carotene. Reaction R06963.
Step 2: delta-Carotene <=> alpha-Carotene (R06962, EC 5.5.1.19). Catalysed by lycopene beta-cyclase: HNV11_03405.
Step 3: alpha-Carotene => Zeinoxanthin. alpha-Carotene + 2 Reduced ferredoxin + H+ + Oxygen <=> Zeinoxanthin + 2 Oxidized ferredoxin + H2O (R07530, EC 1.14.15.24). Catalysed by beta-carotene 3-hydroxylase: HNV11_21810.
Step 4: Zeinoxanthin => Lutein. Reaction R07531.

Further reactions
4,4'-Diaponeurosporen-4-al => 4,4'-Diaponeurosporenic acid. 4,4'-Diaponeurosporen-4-al + Reduced acceptor + Oxygen <=> 4,4'-Diaponeurosporenic acid + Acceptor + H2O (R09728, EC 1.2.99.-). Catalysed by diapolycopene oxygenase: crtI (HNV11_05550).
Canthaxanthin => Phoenicoxanthin. Canthaxanthin + 2 Reduced ferredoxin + H+ + Oxygen <=> Phoenicoxanthin + 2 Oxidized ferredoxin + H2O (R07568, EC 1.14.15.24). Catalysed by beta-carotene 3-hydroxylase: HNV11_21810.
Phoenicoxanthin => Astaxanthin. Phoenicoxanthin + 2 Reduced ferredoxin + H+ + Oxygen <=> Astaxanthin + 2 Oxidized ferredoxin + H2O (R07572, EC 1.14.15.24). Catalysed by beta-carotene 3-hydroxylase: HNV11_21810.
Prephytoene diphosphate => 15-cis-Phytoene. Prephytoene diphosphate <=> all-trans-Phytoene + Diphosphate (R07270, EC 2.5.1.32). Catalysed by 15-cis-phytoene synthase: HNV11_00160.
all-trans-Neurosporene <=> beta-Zeacarotene (R04801, EC 5.5.1.19). Catalysed by lycopene beta-cyclase: HNV11_03405.
beta-Zeacarotene <=> 7,8-Dihydro-beta-carotene (R07856, EC 5.5.1.19). Catalysed by lycopene beta-cyclase: HNV11_03405.
4,4'-Diaponeurosporene => 4,4'-Diaponeurosporenic acid. 4,4'-Diaponeurosporene + 3 Reduced acceptor + 3 Oxygen <=> 4,4'-Diaponeurosporenic acid + 3 Acceptor + 4 H2O (R07654). Catalysed by diapolycopene oxygenase: crtI.
4,4'-Diapolycopene => 4,4'-Diapolycopenedial. 4,4'-Diapolycopene + 4 Reduced acceptor + 4 Oxygen <=> 4,4'-Diapolycopenedial + 4 Acceptor + 6 H2O (R09671, EC 1.14.99.44). Catalysed by diapolycopene oxygenase: crtI.
alpha-Cryptoxanthin => Lutein. alpha-Cryptoxanthin + 2 Reduced ferredoxin + H+ + Oxygen <=> Lutein + 2 Oxidized ferredoxin + H2O (R07851, EC 1.14.15.24). Catalysed by beta-carotene 3-hydroxylase: HNV11_21810.
Echinenone => 3'-Hydroxyechinenone. Echinenone + 2 Reduced ferredoxin + H+ + Oxygen <=> 3'-Hydroxyechinenone + 2 Oxidized ferredoxin + H2O (R07561, EC 1.14.15.24). Catalysed by beta-carotene 3-hydroxylase: HNV11_21810.
3'-Hydroxyechinenone => Adonixanthin. 3'-Hydroxyechinenone + 2 Reduced ferredoxin + H+ + Oxygen <=> Adonixanthin + 2 Oxidized ferredoxin + H2O (R07569, EC 1.14.15.24). Catalysed by beta-carotene 3-hydroxylase: HNV11_21810.
Echinenone => 3-Hydroxyechinenone. Echinenone + 2 Reduced ferredoxin + H+ + Oxygen <=> 3-Hydroxyechinenone + 2 Oxidized ferredoxin + H2O (R07562, EC 1.14.15.24). Catalysed by beta-carotene 3-hydroxylase: HNV11_21810.
3-Hydroxyechinenone => Adonixanthin. 3-Hydroxyechinenone + 2 Reduced ferredoxin + H+ + Oxygen <=> Adonixanthin + 2 Oxidized ferredoxin + H2O (R07570, EC 1.14.15.24). Catalysed by beta-carotene 3-hydroxylase: HNV11_21810.
Zeaxanthin => Zeaxanthin diglucoside. Zeaxanthin + 2 UDP-glucose <=> Zeaxanthin diglucoside + 2 UDP (R07574, EC 2.4.1.276). Catalysed by zeaxanthin glucosyltransferase: HNV11_17660.

Modules complete in this genome
Lycopene biosynthesis, geranylgeranyl-PP => lycopene (M00097)
Zeaxanthin biosynthesis, lycopene => beta-carotene => zeaxanthin (M01045)
